One subsystem of EMBL GEMs Polynucleobacter asymbioticus QLW P1DMWA 1, a genome-scale metabolic model of Polynucleobacter asymbioticus QLW P1DMWA 1: 18 reactions and 14 genes.
The model file names no subsystems; reactions are grouped by the subsystem or pathway that their identifiers have in BiGG, VMH, KEGG or MetaCyc, so a group may be only a fragment of its pathway.

1. 3-hydroxyisobutyryl-CoA hydrolase, EC 3.1.2.4
   H2O + (S)-3-Hydroxyisobutyryl-CoA -> CoA + H+ + 3-Hydroxy-2-methylpropanoate  (cytosol)

2. 3-hydroxyisobutyrate dehydrogenase, EC 1.1.1.35
   NAD+ + 3-Hydroxy-2-methylpropanoate -> H+ + NADH + (S)-Methylmalonate semialdehyde  (cytosol)
   Genes: WP_011903394.1

3. Acetolactate synthase, EC 2.2.1.6
   H+ + 2 Pyruvate -> (S)-2-Acetolactate + CO2  (cytosol)
   Genes: WP_011902903.1 and WP_011902904.1

4. Ketol-acid reductoisomerase (2,3-dihydroxy-3-methylbutanoate), EC 1.1.1.86
   (R)-2,3-Dihydroxy-3-methylbutanoate + NADP+ <-> (S)-2-Acetolactate + H+ + NADPH  (cytosol)
   Genes: WP_011902902.1

5. Acyl CoA dehydrogenase  isobutyryl CoA, EC 1.3.99.2
   O2 + 2 Isobutyryl-CoA -> 2 H2O + 2 2-Methylprop-2-enoyl-CoA  (cytosol)
   Genes: WP_048812029.1

6. Dihydroxy-acid dehydratase (2,3-dihydroxy-3-methylbutanoate), EC 4.2.1.9
   (R)-2,3-Dihydroxy-3-methylbutanoate -> 3-Methyl-2-oxobutanoate + H2O  (cytosol)
   Genes: WP_011902221.1 or WP_011902523.1 or WP_011902725.1

7. 2-isopropylmalate synthase, EC 2.3.3.13
   3-Methyl-2-oxobutanoate + Acetyl-CoA + H2O -> 3-Carboxy-3-hydroxy-4-methylpentanoate + CoA + H+  (cytosol)
   Genes: WP_011902899.1

8. 2-isopropylmalate hydratase, EC 4.2.1.33
   2-Isopropylmaleate + H2O <-> 3-Carboxy-3-hydroxy-4-methylpentanoate  (cytosol)
   Genes: WP_011902607.1 and WP_011902609.1

9. Valine transaminase, EC 2.6.1.6
   2-Oxoglutarate + L-Valine <-> 3-Methyl-2-oxobutanoate + L-Glutamate  (cytosol)
   Genes: WP_011903654.1

10. Isoleucine transaminase, EC 2.6.1.42
   2-Oxoglutarate + L-Isoleucine <-> (S)-3-Methyl-2-oxopentanoate + L-Glutamate  (cytosol)
   Genes: WP_011903654.1

11. Leucine transaminase (irreversible), EC 2.6.1.67
   4-Methyl-2-oxopentanoate + L-Glutamate -> 2-Oxoglutarate + L-Leucine  (cytosol)
   Genes: WP_011903654.1

12. 3-isopropylmalate dehydrogenase, EC 1.1.1.85
   3-Carboxy-2-hydroxy-4-methylpentanoate + NAD+ -> 3-Carboxy-4-methyl-2-oxopentanoate + H+ + NADH  (cytosol)
   Genes: WP_011902610.1

13. 2-Oxo-4-methyl-3-carboxypentanoate decarboxylation, EC 1.1.1.85
   3-Carboxy-4-methyl-2-oxopentanoate + H+ -> 4-Methyl-2-oxopentanoate + CO2  (cytosol)
   Genes: none (spontaneous)

14. 3-isopropylmalate dehydratase, EC 4.2.1.33
   3-Carboxy-2-hydroxy-4-methylpentanoate <-> 2-Isopropylmaleate + H2O  (cytosol)
   Genes: WP_011902607.1 and WP_011902609.1

15. L-threonine deaminase, EC 4.3.1.19
   L-Threonine -> 2-Oxobutanoate + Ammonium  (cytosol)
   Genes: WP_011903735.1

16. 2-aceto-2-hydroxybutanoate synthase, EC 2.2.1.6
   2-Oxobutanoate + H+ + Pyruvate -> (S)-2-Aceto-2-hydroxybutanoate + CO2  (cytosol)
   Genes: WP_011902903.1 and WP_011902904.1

17. Ketol-acid reductoisomerase (2-Acetolactate), EC 1.1.1.86
   (S)-2-Aceto-2-hydroxybutanoate + H+ + NADPH <-> (R)-2,3-Dihydroxy-3-methylpentanoate + NADP+  (cytosol)
   Genes: WP_011902902.1

18. Dihydroxy-acid dehydratase (2,3-dihydroxy-3-methylpentanoate), EC 4.2.1.9
   (R)-2,3-Dihydroxy-3-methylpentanoate -> (S)-3-Methyl-2-oxopentanoate + H2O  (cytosol)
   Genes: WP_011902221.1 or WP_011902523.1 or WP_011902725.1

Subsystem: Valine, leucine, and isoleucine metabolism